Acetyl-CoA biosynthesis in Flavimobilis soli

Class: Metabolic intermediate biosynthesis. Proteins placed by automatic annotation (unreviewed entries).

Sub-pathway: acetyl-CoA from acetate
Step 1 of 2: acetate kinase (EC 2.7.2.1). Genes: ackA (ATL41_0995, A0A2A9EDI2)
  acetate + ATP = acetyl phosphate + ADP [RHEA:11352]
Step 2 of 2: phosphate acetyltransferase (EC 2.3.1.8). Genes: ATL41_0994 (A0A2A9EBF5)
  acetyl-CoA + phosphate = acetyl phosphate + CoA [RHEA:19521]
